A KEGG organism pathway
Organism: Hoeflea alexandrii (Prokaryotes > Bacteria > Alphaproteobacteria > Hoeflea)
Genes are placed on KEGG's reference pathway by orthology. The organism may not use every step.
Only part of this genome's gene assignments is listed here.

[Reactions]
  2-Chloromaleylacetate => 2-Maleylacetate. 2-Chloromaleylacetate + NADH <=> 2-Maleylacetate + NAD+ + Cl- (R05355, EC 1.3.1.32). Catalysed by maleylacetate reductase: ABWH89_20825.
  2,5-Dichloro-4-oxohex-2-enedioate => 2-Chloro-3-oxoadipate. 2,5-Dichloro-4-oxohex-2-enedioate + 2 NADH + 2 H+ <=> 2-Chloro-3-oxoadipate + Hydrochloric acid + 2 NAD+ (R06848, EC 1.3.1.32). Catalysed by maleylacetate reductase: ABWH89_20825.
  Chloroacetic acid => Glycolate. Chloroacetic acid + H2O <=> Glycolate + Hydrochloric acid (R05287, EC 3.8.1.2). Catalysed by 2-haloacid dehalogenase: ABWH89_00605.
  2,3,5-Trichloromaleylacetate => 2,4-Dichloro-3-oxoadipate. 2,3,5-Trichloromaleylacetate + 2 NADH + 2 H+ <=> 2,4-Dichloro-3-oxoadipate + 2 NAD+ + Hydrochloric acid (R09137, EC 1.3.1.32). Catalysed by maleylacetate reductase: ABWH89_20825.
  2,3,5-Trichloromaleylacetate => 2,4-Dichloro-3-oxoadipate. 2,3,5-Trichloromaleylacetate + 2 NADPH + 2 H+ <=> 2,4-Dichloro-3-oxoadipate + 2 NADP+ + Hydrochloric acid (R09138, EC 1.3.1.32). Catalysed by maleylacetate reductase: ABWH89_20825.

The pathway described above: Chlorocyclohexane and chlorobenzene degradation - Hoeflea alexandrii
KEGG pathway hoax00361
Class: Metabolism > Xenobiotics biodegradation and metabolism
